Hydrogen sulfide biosynthesis in Christiangramia aestuarii

Class: Sulfur metabolism. Proteins placed by automatic annotation (unreviewed entries).

Sub-pathway: sulfite from sulfate
Step 2 of 3: adenylyl-sulfate kinase (EC 2.7.1.25). Genes: cysC (FLP08_00670, A0A7M3SWU4)
  adenosine 5'-phosphosulfate + ATP = 3'-phosphoadenylyl sulfate + ADP + H(+) [RHEA:24152]
